EMBL GEMs Oceaniovalibus guishaninsula JLT2003: Histidine metabolism
Organism: Oceaniovalibus guishaninsula JLT2003
12 reactions and 14 genes.
The model file names no subsystems; reactions are grouped by the subsystem or pathway that their identifiers have in BiGG, VMH, KEGG or MetaCyc, so a group may be only a fragment of its pathway.

1. Allantoate amidinohydrolase  reversible (ALLTAHr), EC 3.5.3.4
   Allantoate + H2O ⇌ (-)-Ureidoglycolate + Urea  (cytosol)

2. N-Formyl-L-glutamate amidohydrolase (NFORGLUAH), EC 3.5.1.68
   H2O + N-Formyl-L-glutamate → Formate + L-Glutamate + 2 H+  (cytosol)
   Genes: WP_040610631.1

3. Histidinol-phosphate transaminase (HSTPT), EC 2.6.1.9
   L-Glutamate + 3-(Imidazol-4-yl)-2-oxopropyl phosphate → 2-Oxoglutarate + L-Histidinol phosphate  (cytosol)
   Genes: WP_007426813.1 or WP_007427153.1

4. Histidinol-phosphatase (HISTP), EC 3.1.3.15
   H2O + L-Histidinol phosphate → L-Histidinol + Phosphate  (cytosol)
   Genes: WP_007427157.1

5. Histidinol dehydrogenase (HISTD), EC 1.1.1.23
   H2O + L-Histidinol + 2 NAD+ → 3 H+ + L-Histidine + 2 NADH  (cytosol)
   Genes: WP_007426163.1 or WP_007427865.1

6. Phosphoribosylpyrophosphate synthetase (PRPPS), EC 2.7.6.1
   ATP + Alpha-D-Ribose 5-phosphate ⇌ AMP + H+ + 5-Phospho-alpha-D-ribose 1-diphosphate  (cytosol)
   Genes: WP_007426823.1

7. ATP phosphoribosyltransferase (ATPPRT), EC 2.4.2.17
   ATP + 5-Phospho-alpha-D-ribose 1-diphosphate → Diphosphate + 1-(5-Phosphoribosyl)-ATP  (cytosol)
   Genes: WP_007426334.1

8. Phosphoribosyl-ATP pyrophosphatase (PRATPP), EC 3.6.1.31
   H2O + 1-(5-Phosphoribosyl)-ATP → H+ + Diphosphate + 1-(5-Phosphoribosyl)-AMP  (cytosol)
   Genes: WP_007425260.1 or WP_007427485.1

9. Phosphoribosyl-AMP cyclohydrolase (PRAMPC), EC 3.5.4.19
   H2O + 1-(5-Phosphoribosyl)-AMP → 1-(5-Phosphoribosyl)-5-[(5-phosphoribosylamino)methylideneamino]imidazole-4-carboxamide  (cytosol)
   Genes: WP_007425260.1 or WP_007427485.1

10. 1-(5-phosphoribosyl)-5-[(5-phosphoribosylamino)methylideneamino)imidazole-4-carboxamide isomerase (PRMICI), EC 5.3.1.16
   1-(5-Phosphoribosyl)-5-[(5-phosphoribosylamino)methylideneamino]imidazole-4-carboxamide ⇌ 5-[(5-phospho-1-deoxyribulos-1-ylamino)methylideneamino]-1-(5-phosphoribosyl)imidazole-4-carboxamide  (cytosol)
   Genes: WP_007425263.1

11. Imidazole-glycerol-3-phosphate synthase (IG3PS), EC 4.1.3.-
   L-Glutamine + 5-[(5-phospho-1-deoxyribulos-1-ylamino)methylideneamino]-1-(5-phosphoribosyl)imidazole-4-carboxamide → 5-Amino-1-(5-Phospho-D-ribosyl)imidazole-4-carboxamide + D-erythro-1-(Imidazol-4-yl)glycerol 3-phosphate + L-Glutamate + H+  (cytosol)
   Genes: WP_007425261.1 or WP_007425267.1 or (WP_007425261.1 and WP_007425267.1)

12. Imidazoleglycerol-phosphate dehydratase (IGPDH), EC 4.2.1.19
   D-erythro-1-(Imidazol-4-yl)glycerol 3-phosphate → H2O + 3-(Imidazol-4-yl)-2-oxopropyl phosphate  (cytosol)
   Genes: WP_007425268.1

Genes: WP_007426334.1, WP_007426163.1, WP_007427865.1, WP_007427157.1, WP_007426813.1, WP_007427153.1, WP_007425261.1, WP_007425267.1, WP_007425268.1, WP_040610631.1, WP_007425260.1, WP_007427485.1, WP_007425263.1, WP_007426823.1